flavin biosynthesis I (bacteria and plants)

Organism: Kalanchoe fedtschenkoi
Source: KfedtschenkoiCyc enzyme list, placed on PMN pathways by enzyme name (computationally predicted pathway/genome database)

Identifier: RIBOSYN2-PWY
Synonyms: riboflavin, FMN and FAD biosynthesis; vitamin B2 biosynthesis
Pathway class: Flavin Biosynthesis
Evidence in the reference record: experimental

Summary (from the reference record of this pathway):
General background: Riboflavin (vitamin B2) is produced exclusively in microorganisms and plants and has to be taken up by humans through their diet. In addition, a large amount of riboflavin is manufactured biotechnically to satisfy the need for this vitamin in human and animal nutrition and as a food colorant [PMID 16010344]. Riboflavin is the precursor for the flavocoenzymes FMN and FAD which constitute essential cofactors in crucial life processes in all organisms such as electron transport, photosynthesis, fatty acid oxidation and vitamin metabolism [PMID 16183635]. About the pathway: The biosynthesis of riboflavin is fed by two branches and is built from one molecule of GTP and two molecules of ribulose 5-phosphate. The first committed step in the pathway is catalyzed by GTP cyclohydrolase II which is a bifunctional enzyme also expressing 3,4-dihydroxy-2-butanone 4-phosphate synthase activity. Therefore the enzyme catalyzes the first steps in both branches, i.e. the formation of the pyrimidine and of the carbohydrate from GTP and ribulose-5-phosphate, respectively [PMID 7642114] [PMID 10783978]. The deamination of the reaction product 2,5-diamino-6-ribosylamino-4(3H)-pyrimidinone 5'-phosphate to form 5-amino-6-ribosylamino-2,4(1H,3H)-pyrimidinedione 5'-phosphate is carried out by diaminohydroxyphosphoribosylaminopyrimidine deaminase which activity has been demonstrated in Arabidopsis thaliana [PMID 15208317]. The further metabolization to 5-amino-6-ribitylamino-2,4(1H,3H)-pyrimidinedione occurs by the consecutive action of a reductase and a phosphatase which both have not yet been identified in Arabidopsis. The condensation of that pyrimidine derivative with 3,4-dihydroxy-2-butanone-4-phosphate (from the ribulose 5-phosphate branch) to afford 6,7-dimethyl-8-ribityllumazine is carried out by 6,7-dimethyl-8-ribityllumazine (DMRL) synthase [PMID 10419541], an enzyme with a complex structure of 60 identical 16.5-kDa subunits [PMID 10595538]. The following dismutation of 6,7-dimethyl-8-ribityllumazine to form riboflavin is catalyzed by riboflavin synthase. The dismutation side-product 5-amino-6-ribitylamino-2,4(1H,3H)-pyrimidinedione is than recycled and fed back to the riboflavin biosynthetic route [PMID 15927885]. Beyond the scope of riboflavin biosynthesis the formation of the flavocoenzymes FMN and FAD is catalyzed by two phosphotransferases, i.e. riboflavin kinase and FMN adenylyltransferase, respectively. The former enzyme has been identified and characterized in Arabidopsis actually demonstrating the bifunctional nature of the enzyme as riboflavin synthase/FMN hydrolase [PMID 16183635].

Reactions in order:
1. 4 H2O + GTP => 3 H+ + 2 phosphate + 2,5-diamino-6-(5-phospho-D-ribosylamino)pyrimidin-4(3H)-one + formate (EC 3.5.4.25; GTP-CYCLOHYDRO-II-RXN)
   enzyme: GTP cyclohydrolase II, encoded by Kaladp0047s0105, Kaladp0005s0035, Kaladp0607s0032, Kaladp0062s0129, Kaladp0062s0131, Kaladp0058s0645
2. H+ + H2O + 2,5-diamino-6-(5-phospho-D-ribosylamino)pyrimidin-4(3H)-one => 5-amino-6-(5-phospho-D-ribosylamino)uracil + ammonium (EC 3.5.4.26; RIBOFLAVINSYNDEAM-RXN)
   enzyme: diaminohydroxyphosphoribosylaminopyrimidine deaminase, encoded by Kaladp0093s0024
3. 5-amino-6-(5-phospho-D-ribosylamino)uracil + NADPH + H+ => 5-amino-6-(5-phospho-D-ribitylamino)uracil + NADP+ (EC 1.1.1.193; RIBOFLAVINSYNREDUC-RXN)
   enzyme: 5-amino-6-(5-phosphoribosylamino)uracil reductase, encoded by Kaladp0868s0012
4. 5-amino-6-(5-phospho-D-ribitylamino)uracil + H2O => 5-amino-6-(D-ribitylamino)uracil + phosphate (EC 3.1.3.104; RIBOPHOSPHAT-RXN)
   enzyme: 5-amino-6-(5-phospho-D-ribitylamino)uracil phosphatase, encoded by Kaladp0015s0082, Kaladp0064s0144
5. D-ribulose 5-phosphate => H+ + formate + 1-deoxy-L-glycero-tetrulose 4-phosphate (EC 4.1.99.12; DIOHBUTANONEPSYN-RXN)
   enzyme: 3,4-dihydroxy-2-butanone-4-phosphate synthase, encoded by Kaladp0005s0035
6. 5-amino-6-(D-ribitylamino)uracil + 1-deoxy-L-glycero-tetrulose 4-phosphate => H+ + 6,7-dimethyl-8-(1-D-ribityl)lumazine + phosphate + 2 H2O (EC 2.5.1.78; LUMAZINESYN-RXN)
   enzyme: 6,7-dimethyl-8-ribityllumazine synthase, encoded by Kaladp0028s0005, Kaladp0035s0021
   follows step 4
7. H+ + 2 6,7-dimethyl-8-(1-D-ribityl)lumazine => 5-amino-6-(D-ribitylamino)uracil + riboflavin (EC 2.5.1.9; RIBOFLAVIN-SYN-RXN)
   enzyme: riboflavin synthase, encoded by Kaladp0039s0418
8. ATP + riboflavin => FMN + ADP + H+ (EC 2.7.1.26; RIBOFLAVINKIN-RXN)
   enzyme: riboflavin kinase, encoded by Kaladp0010s0080, Kaladp0048s0580
9. FMN + ATP + H+ <=> FAD + diphosphate (EC 2.7.7.2; FADSYN-RXN)
   enzyme: FMN adenylyltransferase, encoded by Kaladp0018s0038, Kaladp0011s0258

Genes (17): Kaladp0047s0105, Kaladp0005s0035, Kaladp0607s0032, Kaladp0062s0129, Kaladp0062s0131, Kaladp0058s0645, Kaladp0093s0024, Kaladp0868s0012, Kaladp0015s0082, Kaladp0064s0144, Kaladp0028s0005, Kaladp0035s0021, Kaladp0039s0418, Kaladp0010s0080, Kaladp0048s0580, Kaladp0018s0038, Kaladp0011s0258
